L-methionine biosynthesis via de novo pathway in Cuspidothrix issatschenkoi CHARLIE-1

Class: Amino-acid biosynthesis. Proteins placed by automatic annotation (unreviewed entries).

Sub-pathway: L-homoserine from L-aspartate
Step 1 of 3: aspartate kinase (EC 2.7.2.4). Genes: CUN59_03165 (A0A2S6CY18)
  L-aspartate + ATP = 4-phospho-L-aspartate + ADP [RHEA:23776]
Step 2 of 3: aspartate-semialdehyde dehydrogenase (EC 1.2.1.11). Genes: asd (CUN59_16960, A0A2S6CR27)
  L-aspartate 4-semialdehyde + phosphate + NADP(+) = 4-phospho-L-aspartate + NADPH + H(+) [RHEA:24284]
Step 3 of 3: homoserine dehydrogenase (EC 1.1.1.3). Genes: CUN59_05875 (A0A2S6CWV5)
  L-homoserine + NADP(+) = L-aspartate 4-semialdehyde + NADPH + H(+) [RHEA:15761]

Sub-pathway: L-methionine from L-homocysteine (MetH route)
Step 1 of 1: methionine synthase (EC 2.1.1.13). Genes: metH (CUN59_18145, A0A2S6CQC6)
  (6S)-5-methyl-5,6,7,8-tetrahydrofolate + L-homocysteine = (6S)-5,6,7,8-tetrahydrofolate + L-methionine [RHEA:11172]
